# Lipid metabolism > lipid degradation > sphingolipid degradation > sphingosine-1-phosphate lyase

Organism: Lonicera japonica
Source: MapMan bin assignment (PLAZA 5.0)

Genes assigned to this bin (1):
- Lj3A1072T24

Identifier: 5.7.5.4
Parent bin: Lipid metabolism > lipid degradation > sphingolipid degradation
